Organism: Chryseobacterium shigense. Proteins placed by automatic annotation (unreviewed entries).

Other members. Genes: lspA (SAMN05421639_105237, A0A1N7J883), lspA (HNP36_002069, A0A841N7B7)

Pathway: lipoprotein biosynthesis (signal peptide cleavage) (protein modification) in Chryseobacterium shigense.
